Chlorophyll biosynthesis in Micromonas pusilla CCMP1545

Class: Porphyrin-containing compound metabolism. Proteins placed by automatic annotation (unreviewed entries).

Member: protochlorophyllide reductase (EC 1.3.1.33). Genes: PORA (MICPUCDRAFT_33005, C1MQK2)
  chlorophyllide a + NADP(+) = protochlorophyllide a + NADPH + H(+) [RHEA:11132]
Member: magnesium chelatase (EC 6.6.1.1). Genes: CHLL1 (MICPUCDRAFT_49430, C1MKH7), MICPUCDRAFT_17386 (C1MSV1), CHLD1 (MICPUCDRAFT_18092, C1MUK3), CHLL2 (MICPUCDRAFT_22176, C1N4V0)
  protoporphyrin IX + Mg(2+) + ATP + H2O = Mg-protoporphyrin IX + ADP + phosphate + 3 H(+) [RHEA:13961]
Member: magnesium-protoporphyrin IX monomethyl ester (oxidative) cyclase (EC 1.14.13.81). Genes: MICPUCDRAFT_49742 (C1N6J1)
  Mg-protoporphyrin IX 13-monomethyl ester + 3 NADPH + 3 O2 + 2 H(+) = 3,8-divinyl protochlorophyllide a + 3 NADP(+) + 5 H2O [RHEA:33235]
Member: 3,8-divinyl protochlorophyllide a 8-vinyl-reductase (NADPH) (EC 1.3.1.75). Genes: DVR (MICPUCDRAFT_40801, C1MYE3)
  protochlorophyllide a + NADP(+) = 3,8-divinyl protochlorophyllide a + NADPH + H(+) [RHEA:48884]
Other members. Genes: PORB/C (MICPUCDRAFT_17564, C1MU91)
